L-lysine biosynthesis via DAP pathway in Luteimicrobium xylanilyticum

Class: Amino-acid biosynthesis. Proteins placed by automatic annotation (unreviewed entries).

Sub-pathway: (S)-tetrahydrodipicolinate from L-aspartate
Step 1 of 4: aspartate kinase (EC 2.7.2.4). Genes: lysC (KDY119_00431, A0A5P9Q6E1)
  L-aspartate + ATP = 4-phospho-L-aspartate + ADP [RHEA:23776]
Step 2 of 4: aspartate-semialdehyde dehydrogenase (EC 1.2.1.11). Genes: asd (KDY119_00432, A0A5P9Q771)
  L-aspartate 4-semialdehyde + phosphate + NADP(+) = 4-phospho-L-aspartate + NADPH + H(+) [RHEA:24284]
Step 3 of 4: 4-hydroxy-tetrahydrodipicolinate synthase (EC 4.3.3.7). Genes: dapA (KDY119_01451, A0A5P9QBW4)
  L-aspartate 4-semialdehyde + pyruvate = (2S,4S)-4-hydroxy-2,3,4,5-tetrahydrodipicolinate + H2O + H(+) [RHEA:34171]
Step 4 of 4: 4-hydroxy-tetrahydrodipicolinate reductase (EC 1.17.1.8). Genes: dapB (KDY119_01437, A0A5P9Q920)
  (S)-2,3,4,5-tetrahydrodipicolinate + NAD(+) + H2O = (2S,4S)-4-hydroxy-2,3,4,5-tetrahydrodipicolinate + NADH + H(+) [RHEA:35323]
  (S)-2,3,4,5-tetrahydrodipicolinate + NADP(+) + H2O = (2S,4S)-4-hydroxy-2,3,4,5-tetrahydrodipicolinate + NADPH + H(+) [RHEA:35331]

Sub-pathway: LL-2,6-diaminopimelate from (S)-tetrahydrodipicolinate (succinylase route)
Step 1 of 3: 2,3,4,5-tetrahydropyridine-2,6-dicarboxylate N-succinyltransferase (EC 2.3.1.117). Genes: dapD (KDY119_01120, A0A5P9Q868)
  (S)-2,3,4,5-tetrahydrodipicolinate + succinyl-CoA + H2O = (S)-2-succinylamino-6-oxoheptanedioate + CoA [RHEA:17325]

Sub-pathway: DL-2,6-diaminopimelate from LL-2,6-diaminopimelate
Step 1 of 1: diaminopimelate epimerase (EC 5.1.1.7). Genes: dapF (KDY119_01475, A0A5P9Q9D2)
  (2S,6S)-2,6-diaminopimelate = meso-2,6-diaminopimelate [RHEA:15393]

Sub-pathway: L-lysine from DL-2,6-diaminopimelate
Step 1 of 1: diaminopimelate decarboxylase (EC 4.1.1.20). Genes: lysA (KDY119_02519, A0A5P9QC44)
  meso-2,6-diaminopimelate + H(+) = L-lysine + CO2 [RHEA:15101]
